Coenzyme F420 biosynthesis in Halopenitus persicus

Class: Cofactor biosynthesis. Proteins placed by automatic annotation (unreviewed entries).

Member: coenzyme F420-0:L-glutamate ligase (EC 6.3.2.31); coenzyme F420-1:gamma-L-glutamate ligase (EC 6.3.2.34). Genes: cofE (SAMN05216564_106212, A0A1H3KYH6)
  oxidized coenzyme F420-0 + GTP + L-glutamate = oxidized coenzyme F420-1 + GDP + phosphate + H(+) [RHEA:30555]
  oxidized coenzyme F420-1 + GTP + L-glutamate = oxidized coenzyme F420-2 + GDP + phosphate + H(+) [RHEA:30523]
Member: 2-phospho-L-lactate guanylyltransferase (EC 2.7.7.68). Genes: cofC (SAMN05216564_10624, A0A1H3KI43)
  (2S)-2-phospholactate + GTP + H(+) = (2S)-lactyl-2-diphospho-5'-guanosine + diphosphate [RHEA:63424]
Member: 2-phospho-L-lactate transferase (EC 2.7.8.28). Genes: cofD (SAMN05216564_10179, A0A1H3DNQ5)
  (2S)-lactyl-2-diphospho-5'-guanosine + 7,8-didemethyl-8-hydroxy-5-deazariboflavin = oxidized coenzyme F420-0 + GMP + H(+) [RHEA:63444]
